Pentose and glucuronate interconversions - Diaphorobacter ruginosibacter
KEGG pathway drg00040
Organism: Diaphorobacter ruginosibacter (Prokaryotes > Bacteria > Betaproteobacteria > Diaphorobacter)
The steps and any description are KEGG's general ones. This genome's genes are matched to them by orthology.
Only part of this genome's gene assignments is listed here.
Class: Metabolism > Carbohydrate metabolism

[Reactions]
D-Glucose 1-phosphate => UDP-glucose. UTP + D-Glucose 1-phosphate <=> Diphosphate + UDP-glucose (R00289, EC 2.7.7.9). Catalysed by UTP--glucose-1-phosphate uridylyltransferase: galU (H9K76_06460).
D-Ribulose 5-phosphate <=> D-Xylulose 5-phosphate (R01529, EC 5.1.3.1). Catalysed by ribulose-phosphate 3-epimerase: rpe (H9K76_01700).
D-Ribulose 1-phosphate <=> Glycerone phosphate + Glycolaldehyde (R12696, EC 4.1.2.17). Catalysed by L-fuculose-phosphate aldolase: H9K76_09490.
